# Fatty Acid Oxidation (SMP0373531)

Organism: Acinetobacter junii SH205
Category: Metabolite Pathway / Metabolic
Propagated by homology from SMP0000781

## Description
Fatty acid oxidation is also known as beta-oxidation. The fatty acid oxidation pathway converts fatty acids into acetyl-CoA under both anaerobic and aerobic conditions. Enzymes in this pathway can process short and long chain fatty acids, both starting the conversion of acyl-CoA to enoyl-CoA. The pathway continues in a cycle, each turn removing two carbon atoms from the input acyl-CoA to produce acetyl-CoA and NADH. Fatty acids are an important source of energy because they can be reduced due to their anhydrous properties. In addition, fatty acid oxidation yields more energy when compared to carbohydrates.

## Reactions among these elements
1. a trans-2-enoyl-CoA  => Water + (3S)-3-hydroxyacyl-CoA ; catalysed by enoyl-CoA hydratase
2. (3S)-3-hydroxyacyl-CoA  + NAD => NADH + Hydrogen Ion + a 3-oxoacyl-CoA ; catalysed by enoyl-CoA hydratase

## Proteins
acetyl-CoA C-acetyltransferase; 3-ketoacyl-CoA thiolase; Enoyl-CoA Hydratase; Long-chain-fatty-acid--CoA ligase

## Genes in the diagram
HMPREF0026_01494, HMPREF0026_00663, fadA, fadB, HMPREF0026_00121

## Compounds and other labels in the diagram
(3S)-3-hydroxyacyl-CoA ; a 2,3,4- saturated fatty acid; a 2,3,4-saturated fatty acyl CoA ; a 3-oxoacyl-CoA ; Acetyl-CoA; Adenosine monophosphate; Adenosine triphosphate; an oxidized electron-transfer flavoprotein ; a trans-2-enoyl-CoA ; Coenzyme A; Hydrogen Ion; NAD; NADH; Protein; Pyrophosphate; Reduced electron-transfer flavoprotein; Water